Cell cycle organisation > cytokinesis > phragmoplast microtubule organization > microtubule-associated protein (MAP65-3)
Carica papaya, MapMan bin assignment (PLAZA 5.0)

Identifier: 13.4.3.5
Parent bin: Cell cycle organisation > cytokinesis > phragmoplast microtubule organization

Genes assigned to this bin (1):
- Cpa.g.sc3.270
